Pathway: Lysine degradation - Acinetobacter defluvii
KEGG pathway adv00310
Organism: Acinetobacter defluvii (Prokaryotes > Bacteria > other Gammaproteobacteria > Acinetobacter)
Genes are placed on KEGG's reference pathway by orthology. The organism may not use every step.
Class: Metabolism > Amino acid metabolism

Reactions:
- 5-Oxopentanoate <=> Glutarate. 5-Oxopentanoate + NAD+ + H2O <=> Glutarate + NADH + H+ (R02401, EC 1.2.1.20). Catalysed by succinate-semialdehyde dehydrogenase / glutarate-semialdehyde dehydrogenase: DJ533_02970.
- Glutarate => Glutaryl-CoA. Glutarate + Succinyl-CoA <=> Glutaryl-CoA + Succinate (R13035, EC 2.8.3.-). Catalysed by glutaryl-CoA transferase: DJ533_08395.
- Glutaryl-CoA => Crotonoyl-CoA. Glutaryl-CoA + Electron-transferring flavoprotein <=> Crotonoyl-CoA + Reduced electron-transferring flavoprotein + CO2 (R02488, EC 1.3.8.6). Catalysed by glutaryl-CoA dehydrogenase: DJ533_08385.
- Crotonoyl-CoA => (S)-3-Hydroxybutanoyl-CoA. (S)-3-Hydroxybutanoyl-CoA <=> Crotonoyl-CoA + H2O (R03026, EC 4.2.1.17). Catalysed by enoyl-CoA hydratase: DJ533_09285; 3-hydroxyacyl-CoA dehydrogenase / enoyl-CoA hydratase / 3-hydroxybutyryl-CoA epimerase: DJ533_05770; 3-hydroxyacyl-CoA dehydrogenase / enoyl-CoA hydratase / 3-hydroxybutyryl-CoA epimerase / enoyl-CoA isomerase: fadB (DJ533_03940).
- (S)-3-Hydroxybutanoyl-CoA <=> Acetoacetyl-CoA. (S)-3-Hydroxybutanoyl-CoA + NAD+ <=> Acetoacetyl-CoA + NADH + H+ (R01975, EC 1.1.1.35). Catalysed by 3-hydroxyacyl-CoA dehydrogenase / enoyl-CoA hydratase / 3-hydroxybutyryl-CoA epimerase: DJ533_05770; 3-hydroxyacyl-CoA dehydrogenase / enoyl-CoA hydratase / 3-hydroxybutyryl-CoA epimerase / enoyl-CoA isomerase: fadB.
- Acetoacetyl-CoA => Acetyl-CoA. 2 Acetyl-CoA <=> CoA + Acetoacetyl-CoA (R00238, EC 2.3.1.9). Catalysed by acetyl-CoA C-acetyltransferase: DJ533_05775, DJ533_08795, DJ533_10235, DJ533_15445.
- [Dihydrolipoyllysine-residue succinyltransferase] S-glutaryldihydrolipoyllysine => Glutaryl-CoA. Glutaryl-CoA + Enzyme N6-(dihydrolipoyl)lysine <=> CoA + [Dihydrolipoyllysine-residue succinyltransferase] S-glutaryldihydrolipoyllysine (R02571, EC 2.3.1.61). Catalysed by 2-oxoglutarate dehydrogenase E2 component (dihydrolipoamide succinyltransferase): odhB (DJ533_06720).
- Enzyme N6-(dihydrolipoyl)lysine => Enzyme N6-(lipoyl)lysine. Enzyme N6-(dihydrolipoyl)lysine + NAD+ <=> Enzyme N6-(lipoyl)lysine + NADH + H+ (R07618, EC 1.8.1.4). Catalysed by dihydrolipoyl dehydrogenase: lpdA (DJ533_06725), DJ533_15925.
- 4-Trimethylammoniobutanal => 4-Trimethylammoniobutanoate. 4-Trimethylammoniobutanal + NAD+ + H2O <=> 4-Trimethylammoniobutanoate + NADH + H+ (R03283, EC 1.2.1.3). Catalysed by aldehyde dehydrogenase (NAD+): DJ533_01705, DJ533_16225.
